Organism: Chitinophaga oryziterrae. Proteins placed by automatic annotation (unreviewed entries).

Sub-pathway: (R)-pantoate from 3-methyl-2-oxobutanoate
Step 1 of 2: 3-methyl-2-oxobutanoate hydroxymethyltransferase (EC 2.1.2.11). Genes: panB (GO495_21370, A0A6N8JF85)
  (6R)-5,10-methylene-5,6,7,8-tetrahydrofolate + 3-methyl-2-oxobutanoate + H2O = 2-dehydropantoate + (6S)-5,6,7,8-tetrahydrofolate [RHEA:11824]

Sub-pathway: beta-alanine from L-aspartate
Step 1 of 1: aspartate 1-decarboxylase (EC 4.1.1.11). Genes: panD (GO495_21425, A0A6N8JGA0)
  L-aspartate + H(+) = beta-alanine + CO2 [RHEA:19497]

Sub-pathway: (R)-pantothenate from (R)-pantoate and beta-alanine
Step 1 of 1: pantoate--beta-alanine ligase (AMP-forming) (EC 6.3.2.1). Genes: panC (GO495_21420, A0A6N8JF95)
  (R)-pantoate + beta-alanine + ATP = (R)-pantothenate + AMP + diphosphate + H(+) [RHEA:10912]

Pathway: (R)-pantothenate biosynthesis (cofactor biosynthesis) in Chitinophaga oryziterrae.
